Organism: Caenorhabditis tropicalis. Proteins placed by automatic annotation (unreviewed entries).

Sub-pathway: CTP from cytidine
Step 1 of 3: uridine/cytidine kinase (EC 2.7.1.48). Genes: A0A1I7TX90
  cytidine + ATP = CMP + ADP + H(+) [RHEA:24674]
  uridine + ATP = UMP + ADP + H(+) [RHEA:16825]

Pathway: CTP biosynthesis via salvage pathway (pyrimidine metabolism) in Caenorhabditis tropicalis.
